Organism: Brachypodium distachyon
Source: MapMan bin assignment (PLAZA 5.0)

Genes assigned to this bin (10):
LOC100823708, LOC100824896, LOC100833111, LOC100838170, LOC100839143, LOC100839651, LOC100839753, LOC100840056, LOC100840680, LOC112270916

MapMan bin: Solute transport > carrier-mediated transport > MFS superfamily > DHA-1 family > metal chelator transporter (ZIF/TOM)
Identifier: 24.2.2.2.1
Parent bin: Solute transport > carrier-mediated transport > MFS superfamily > DHA-1 family
